Glycine and Serine Metabolism in Clostridium bornimense type strain M2 40
Subsystem of EMBL GEMs Clostridium bornimense type strain M2 40, a genome-scale metabolic model of Clostridium bornimense type strain M2 40. It holds 8 reactions and 11 genes.
The model file names no subsystems; reactions are grouped by the subsystem or pathway that their identifiers have in BiGG, VMH, KEGG or MetaCyc, so a group may be only a fragment of its pathway.

1. D-serine dehydrogenase
   NADP+ + D-Serine <-> 2-Aminomalonate semialdehyde + H+ + NADPH  (cytosol)
   Genes: WP_044036860.1

2. L-serine dehydrogenase, EC 1.1.1.276
   NADP+ + L-Serine <-> 2-Aminomalonate semialdehyde + H+ + NADPH  (cytosol)
   Genes: WP_044036860.1

3. Phosphoglycerate dehydrogenase, EC 1.1.1.95
   3-Phospho-D-glycerate + NAD+ -> 3-Phosphohydroxypyruvate + H+ + NADH  (cytosol)
   Genes: WP_044037635.1 or WP_044038541.1 or WP_044039280.1

4. Phosphoserine transaminase, EC 2.6.1.52
   3-Phosphohydroxypyruvate + L-Glutamate -> 2-Oxoglutarate + O-Phospho-L-serine  (cytosol)
   Genes: WP_044037636.1

5. Phosphoserine phosphatase (L-serine), EC 3.1.3.3
   H2O + O-Phospho-L-serine -> Phosphate + L-Serine  (cytosol)
   Genes: WP_044039522.1

6. Glycine hydroxymethyltransferase, reversible, EC 2.1.2.1
   L-Serine + 5,6,7,8-Tetrahydrofolate <-> Glycine + H2O + 5,10-Methylenetetrahydrofolate  (cytosol)
   Genes: WP_044038891.1 or WP_044040103.1

7. Glycine C-acetyltransferase, EC 2.3.1.37
   Acetyl-CoA + Glycine <-> L-2-Amino-3-oxobutanoate + CoA  (cytosol)

8. L-serine deaminase, EC 4.3.1.19
   L-Serine -> Ammonium + Pyruvate  (cytosol)
   Genes: WP_044036664.1 or (WP_044036978.1 and WP_044036980.1)

Genes: WP_044036860.1, WP_044038891.1, WP_044040103.1, WP_044037635.1, WP_044038541.1, WP_044039280.1, WP_044037636.1, WP_044039522.1, WP_044036664.1, WP_044036978.1, WP_044036980.1